One subsystem of EMBL GEMs Halomonas halodenitrificans DSM 735, a genome-scale metabolic model of Halomonas halodenitrificans DSM 735: 5 reactions and 2 genes.
The model file names no subsystems; reactions are grouped by the subsystem or pathway that their identifiers have in BiGG, VMH, KEGG or MetaCyc, so a group may be only a fragment of its pathway.

- Acetyl-CoA + Decanoyl CoA <=> 3-Oxododecanoyl-CoA + CoA in the cytosol. Acetyl CoA C acyltransferase  decanoyl CoA (EC 2.3.1.16), encoded by WP_027962757.1.
- Acetyl-CoA + Dodecanoyl CoA n C120CoA <=> 3-Oxotetradecanoyl-CoA + CoA in the cytosol. Acetyl CoA C acyltransferase  dodecanoyl CoA, encoded by WP_027962757.1.
- O2 + 2 2-Methylbutanoyl-CoA => 2 H2O + 2 Trans-2-Methylbut-2-enoyl-CoA in the cytosol. Acyl CoA dehydrogenase  2 methylbutnoyl CoA (EC 1.3.99.2), encoded by WP_027961050.1.
- NAD+ + Decanoyl CoA <=> Trans-Dec-2-enoyl-CoA + H+ + NADH in the cytosol. Acyl CoA dehydrogenase  decanoyl CoA (EC 1.1.1, 1.3.99.3), encoded by WP_027961050.1.
- NAD+ + Dodecanoyl CoA n C120CoA <=> H+ + NADH + Trans Dodec 2 enoyl CoA in the cytosol. Acyl CoA dehydrogenase  dodecanoyl CoA, encoded by WP_027961050.1.

Genes: WP_027962757.1, WP_027961050.1

Subsystem: Lipids